L-cysteine biosynthesis in Sphingomonas ginsenosidivorax

Class: Amino-acid biosynthesis. Proteins placed by automatic annotation (unreviewed entries).

Sub-pathway: L-cysteine from L-serine
Step 2 of 2: cysteine synthase (EC 2.5.1.47). Genes: cysK (FSB78_09370, A0A5C6UGQ1)
  O-acetyl-L-serine + hydrogen sulfide = L-cysteine + acetate [RHEA:14829]
